L-isoleucine biosynthesis in Pedobacter steynii

Class: Amino-acid biosynthesis. Proteins placed by automatic annotation (unreviewed entries).

Sub-pathway: 2-oxobutanoate from L-threonine
Step 1 of 1: threonine ammonia-lyase (EC 4.3.1.19). Genes: ilvA (BFS30_09135, A0A1D7QF52), ilvA (SAMN05421820_11190, A0A1H0GAS4)
  L-threonine = 2-oxobutanoate + NH4(+) [RHEA:22108]

Sub-pathway: L-isoleucine from 2-oxobutanoate
Step 1 of 4: acetolactate synthase (EC 2.2.1.6). Genes: BFS30_09175 (A0A1D7QF94), BFS30_09170 (A0A1D7QFH4), SAMN05421820_11182 (A0A1H0G9M3), SAMN05421820_11183 (A0A1H0G9S9)
  2 pyruvate + H(+) = (2S)-2-acetolactate + CO2 [RHEA:25249]
Step 2 of 4: ketol-acid reductoisomerase (NADP(+)) (EC 1.1.1.86); ketol-acid reductoisomerase [NAD(P)(+)] (EC 1.1.1.383). Genes: ilvC (BFS30_09165, A0A1D7QF43), ilvC (SAMN05421820_11184, A0A1H0G9V1)
  (2R)-2,3-dihydroxy-3-methylbutanoate + NADP(+) = (2S)-2-acetolactate + NADPH + H(+) [RHEA:22068]
  (2R,3R)-2,3-dihydroxy-3-methylpentanoate + NADP(+) = (S)-2-ethyl-2-hydroxy-3-oxobutanoate + NADPH + H(+) [RHEA:13493]
Step 3 of 4: dihydroxy-acid dehydratase (EC 4.2.1.9). Genes: ilvD (BFS30_09180, A0A1D7QF59), ilvD (SAMN05421820_11181, A0A1H0G9H0)
  (2R)-2,3-dihydroxy-3-methylbutanoate = 3-methyl-2-oxobutanoate + H2O [RHEA:24809]
  (2R,3R)-2,3-dihydroxy-3-methylpentanoate = (S)-3-methyl-2-oxopentanoate + H2O [RHEA:27694]
Step 4 of 4: branched-chain-amino-acid transaminase (EC 2.6.1.42). Genes: ilvE (SAMN05421820_11180, A0A1H0G9C2)
  L-leucine + 2-oxoglutarate = 4-methyl-2-oxopentanoate + L-glutamate [RHEA:18321]
  L-valine + 2-oxoglutarate = 3-methyl-2-oxobutanoate + L-glutamate [RHEA:24813]
  L-isoleucine + 2-oxoglutarate = (S)-3-methyl-2-oxopentanoate + L-glutamate [RHEA:24801]
Step 4 of 4: branched-chain-amino-acid transaminase (EC 2.6.1.42). Genes: BFS30_11280 (A0A1D7QGB3), SAMN05421820_110141 (A0A1H0FCZ4)
  L-isoleucine + 2-oxoglutarate = (S)-3-methyl-2-oxopentanoate + L-glutamate [RHEA:24801]
  L-valine + 2-oxoglutarate = 3-methyl-2-oxobutanoate + L-glutamate [RHEA:24813]
  L-leucine + 2-oxoglutarate = 4-methyl-2-oxopentanoate + L-glutamate [RHEA:18321]
Step 4 of 4: branched-chain-amino-acid transaminase (EC 2.6.1.42). Genes: ilvE (BFS30_09185, A0A1D7QF56)
  L-valine + 2-oxoglutarate = 3-methyl-2-oxobutanoate + L-glutamate [RHEA:24813]
  L-isoleucine + 2-oxoglutarate = (S)-3-methyl-2-oxopentanoate + L-glutamate [RHEA:24801]
  L-leucine + 2-oxoglutarate = 4-methyl-2-oxopentanoate + L-glutamate [RHEA:18321]
